Coenzyme metabolism > tetrapyrrol biosynthesis
Panicum hallii, MapMan bin assignment (PLAZA 5.0)

Identifier: 7.12
Parent bin: Coenzyme metabolism
Child terms with annotated genes: Coenzyme metabolism > tetrapyrrol biosynthesis > 5-aminolevulinic acid formation (7); Coenzyme metabolism > tetrapyrrol biosynthesis > uroporphyrinogen III formation (3); Coenzyme metabolism > tetrapyrrol biosynthesis > siroheme biosynthesis (2); Coenzyme metabolism > tetrapyrrol biosynthesis > protoporphyrin IX formation (6); Coenzyme metabolism > tetrapyrrol biosynthesis > heme biosynthesis and modification (7)

Coenzyme metabolism > tetrapyrrol biosynthesis > 5-aminolevulinic acid formation (7):
Pahal.9G198600 Pahal.6G090400 Pahal.5G304500 Pahal.3G232200 Pahal.5G303900 Pahal.1G286100 Pahal.1G015900

Coenzyme metabolism > tetrapyrrol biosynthesis > uroporphyrinogen III formation (3):
Pahal.4G022300, Pahal.1G050200, Pahal.7G205400

Coenzyme metabolism > tetrapyrrol biosynthesis > siroheme biosynthesis (2):
Pahal.5G234800 Pahal.1G141100

Coenzyme metabolism > tetrapyrrol biosynthesis > protoporphyrin IX formation (6):
Pahal.3G354300, Pahal.5G239300, Pahal.5G404900, Pahal.6G069500, Pahal.7G287300, Pahal.9G474500

Coenzyme metabolism > tetrapyrrol biosynthesis > heme biosynthesis and modification (7):
- Pahal.1G269300
- Pahal.2G211500
- Pahal.4G089900
- Pahal.4G090000
- Pahal.4G090100
- Pahal.5G020300
- Pahal.9G439700
